Pathway: Valine, leucine and isoleucine biosynthesis - Sinorhizobium americanum
KEGG pathway same00290
Organism: Sinorhizobium americanum (Prokaryotes > Bacteria > Alphaproteobacteria > Sinorhizobium)
Projected from a reference pathway through KEGG orthologs, so not all of it need apply to this organism.
Class: Metabolism > Amino acid metabolism

Valine/isoleucine biosynthesis, pyruvate => valine / 2-oxobutanoate => isoleucine (module M00019, complete in this genome)
Step 1: Pyruvate => (S)-2-Acetolactate. (S)-2-Acetolactate + CO2 <=> 2 Pyruvate (R00226, EC 2.2.1.6). Catalysed by acetolactate synthase I/II/III large subunit: ilvB (SAMCFNEI73_Ch0559), ilvI (SAMCFNEI73_Ch2392), ilvB (SAMCFNEI73_Ch2492), ilvB (SAMCFNEI73_pC0843), ilvB (SAMCFNEI73_pC1384), ilvB (SAMCFNEI73_pC1469); acetolactate synthase I/III small subunit: ilvH (SAMCFNEI73_Ch2391).
Step 2: (S)-2-Acetolactate <=> 3-Hydroxy-3-methyl-2-oxobutanoic acid (R05071, EC 1.1.1.86). Catalysed by ketol-acid reductoisomerase: ilvC (SAMCFNEI73_Ch2351).
Step 3: 3-Hydroxy-3-methyl-2-oxobutanoic acid <=> (R)-2,3-Dihydroxy-3-methylbutanoate. (R)-2,3-Dihydroxy-3-methylbutanoate + NADP+ <=> 3-Hydroxy-3-methyl-2-oxobutanoic acid + NADPH + H+ (R04440, EC 1.1.1.86). Catalysed by ketol-acid reductoisomerase: ilvC.
- Alternative to steps 2-3: (S)-2-Acetolactate => (R)-2,3-Dihydroxy-3-methylbutanoate. (R)-2,3-Dihydroxy-3-methylbutanoate + NADP+ <=> (S)-2-Acetolactate + NADPH + H+ (R04439, EC 1.1.1.86). Catalysed by ketol-acid reductoisomerase: ilvC.
Step 4: (R)-2,3-Dihydroxy-3-methylbutanoate => 3-Methyl-2-oxobutanoic acid. (R)-2,3-Dihydroxy-3-methylbutanoate <=> 3-Methyl-2-oxobutanoic acid + H2O (R04441, EC 4.2.1.9). Catalysed by dihydroxy-acid dehydratase: ilvD (SAMCFNEI73_Ch3256).
Step 5: 3-Methyl-2-oxobutanoic acid => L-Valine. L-Valine + 2-Oxoglutarate <=> 3-Methyl-2-oxobutanoic acid + L-Glutamate (R01214, EC 2.6.1.42). Catalysed by branched-chain amino acid aminotransferase: ilvE (SAMCFNEI73_Ch0146), ilvE (SAMCFNEI73_Ch1040).
Step 6: New starting compound: 2-Oxobutanoate => (S)-2-Aceto-2-hydroxybutanoate. Pyruvate + 2-Oxobutanoate <=> (S)-2-Aceto-2-hydroxybutanoate + CO2 (R08648, EC 2.2.1.6). Catalysed by acetolactate synthase I/II/III large subunit: ilvB, ilvI; acetolactate synthase I/III small subunit: ilvH.
Step 7: (S)-2-Aceto-2-hydroxybutanoate <=> (R)-3-Hydroxy-3-methyl-2-oxopentanoate (R05069, EC 1.1.1.86). Catalysed by ketol-acid reductoisomerase: ilvC.
Step 8: (R)-3-Hydroxy-3-methyl-2-oxopentanoate <=> (R)-2,3-Dihydroxy-3-methylpentanoate. (R)-2,3-Dihydroxy-3-methylpentanoate + NADP+ <=> (R)-3-Hydroxy-3-methyl-2-oxopentanoate + NADPH + H+ (R05068, EC 1.1.1.86). Catalysed by ketol-acid reductoisomerase: ilvC.
Step 9: (R)-2,3-Dihydroxy-3-methylpentanoate => (S)-3-Methyl-2-oxopentanoic acid. (R)-2,3-Dihydroxy-3-methylpentanoate <=> (S)-3-Methyl-2-oxopentanoic acid + H2O (R05070, EC 4.2.1.9). Catalysed by dihydroxy-acid dehydratase: ilvD.
Step 10: (S)-3-Methyl-2-oxopentanoic acid => L-Isoleucine. L-Isoleucine + 2-Oxoglutarate <=> (S)-3-Methyl-2-oxopentanoic acid + L-Glutamate (R02199, EC 2.6.1.42). Catalysed by branched-chain amino acid aminotransferase: ilvE.

Leucine biosynthesis, 2-oxoisovalerate => 2-oxoisocaproate (module M00432, complete in this genome)
Step 1: 3-Methyl-2-oxobutanoic acid + Acetyl-CoA => alpha-Isopropylmalate. alpha-Isopropylmalate + CoA <=> Acetyl-CoA + 3-Methyl-2-oxobutanoic acid + H2O (R01213, EC 2.3.3.13). Catalysed by 2-isopropylmalate synthase: SAMCFNEI73_Ch1181, leuA (SAMCFNEI73_Ch2677).
Step 2: alpha-Isopropylmalate <=> (2R,3S)-3-Isopropylmalate. alpha-Isopropylmalate <=> 2-Isopropylmaleate + H2O (R03968, EC 4.2.1.33). Catalysed by 3-isopropylmalate/(R)-2-methylmalate dehydratase large subunit: leuC (SAMCFNEI73_Ch3588); 3-isopropylmalate/(R)-2-methylmalate dehydratase small subunit: leuD (SAMCFNEI73_Ch3570). Then: (2R,3S)-3-Isopropylmalate <=> 2-Isopropylmaleate + H2O (R04001, EC 4.2.1.33). Catalysed by 3-isopropylmalate/(R)-2-methylmalate dehydratase large subunit: leuC; 3-isopropylmalate/(R)-2-methylmalate dehydratase small subunit: leuD.
Step 3: (2R,3S)-3-Isopropylmalate => 4-Methyl-2-oxopentanoate. (2R,3S)-3-Isopropylmalate + NAD+ <=> (2S)-2-Isopropyl-3-oxosuccinate + NADH + H+ (R04426, EC 1.1.1.85). Catalysed by 3-isopropylmalate dehydrogenase: leuB (SAMCFNEI73_Ch3696), SAMCFNEI73_pC0323. Then: 4-Methyl-2-oxopentanoate + CO2 <=> (2S)-2-Isopropyl-3-oxosuccinate (R01652). Non-enzymatic.

Isoleucine biosynthesis, pyruvate => 2-oxobutanoate (module M00535, partly present)
Step 1: Pyruvate => (R)-2-Methylmalate. Reaction R07399. No gene is listed for this step.
Step 2: (R)-2-Methylmalate => 2-Methylmaleate. (R)-2-Methylmalate <=> 2-Methylmaleate + H2O (R03896, EC 4.2.1.35). Catalysed by 3-isopropylmalate/(R)-2-methylmalate dehydratase large subunit: leuC; 3-isopropylmalate/(R)-2-methylmalate dehydratase small subunit: leuD.
Step 3: 2-Methylmaleate => D-erythro-3-Methylmalate. 2-Methylmaleate + H2O <=> D-erythro-3-Methylmalate (R03898, EC 4.2.1.35). Catalysed by 3-isopropylmalate/(R)-2-methylmalate dehydratase large subunit: leuC; 3-isopropylmalate/(R)-2-methylmalate dehydratase small subunit: leuD.
Step 4: D-erythro-3-Methylmalate => 2-Oxobutanoate. 2-Oxobutanoate + CO2 + NADH + H+ <=> D-erythro-3-Methylmalate + NAD+ (R00994, EC 1.1.1.85). Catalysed by 3-isopropylmalate dehydrogenase: leuB, SAMCFNEI73_pC0323.

Further reactions
- L-Threonine => 2-Oxobutanoate. L-Threonine <=> 2-Oxobutanoate + Ammonia (R00996, EC 4.3.1.19). Catalysed by threonine dehydratase: ilvA (SAMCFNEI73_Ch1774), tdcB (SAMCFNEI73_pC0887), SAMCFNEI73_pC1584, SAMCFNEI73_pC1837.
- L-Leucine <=> 4-Methyl-2-oxopentanoate. L-Leucine + 2-Oxoglutarate <=> 4-Methyl-2-oxopentanoate + L-Glutamate (R01090, EC 2.6.1.42). Catalysed by branched-chain amino acid aminotransferase: ilvE.

Modules complete in this genome
- Valine/isoleucine biosynthesis, pyruvate => valine / 2-oxobutanoate => isoleucine (M00019)
- Isoleucine biosynthesis, threonine => 2-oxobutanoate => isoleucine (M00570)
- Leucine biosynthesis, 2-oxoisovalerate => 2-oxoisocaproate (M00432)
